Purine and Pyrimidine Biosynthesis in Phormidium ambiguum IAM M 71
Subsystem of EMBL GEMs Phormidium ambiguum IAM M 71, a genome-scale metabolic model of Phormidium ambiguum IAM M 71. It holds 22 reactions and 23 genes.
The model file names no subsystems; reactions are grouped by the subsystem or pathway that their identifiers have in BiGG, VMH, KEGG or MetaCyc, so a group may be only a fragment of its pathway.

- L-Aspartate + GTP + IMP → N6-(1,2-Dicarboxyethyl)-AMP + GDP + 2 H+ + Phosphate in the cytosol. Adenylosuccinate synthase (EC 6.3.4.4), encoded by WP_073593427.1.
- N6-(1,2-Dicarboxyethyl)-AMP ⇌ AMP + Fumarate in the cytosol. Adenylsuccinate lyase (EC 4.3.2.2), encoded by WP_073593894.1.
- (S)-2-[5-Amino-1-(5-phospho-D-ribosyl)imidazole-4-carboxamido]succinate ⇌ 5-Amino-1-(5-Phospho-D-ribosyl)imidazole-4-carboxamide + Fumarate in the cytosol. Adenylosuccinate lyase (EC 4.3.2.2), encoded by WP_073593894.1.
- 10-Formyltetrahydrofolate + 5-Amino-1-(5-Phospho-D-ribosyl)imidazole-4-carboxamide ⇌ 5-Formamido-1-(5-phospho-D-ribosyl)imidazole-4-carboxamide + 5,6,7,8-Tetrahydrofolate in the cytosol. Phosphoribosylaminoimidazolecarboxamide formyltransferase (EC 2.1.2.3), encoded by WP_073594760.1.
- H2O + IMP ⇌ 5-Formamido-1-(5-phospho-D-ribosyl)imidazole-4-carboxamide in the cytosol. IMP cyclohydrolase (EC 3.5.4.10), encoded by WP_073594760.1.
- 10-Formyltetrahydrofolate + N1-(5-Phospho-D-ribosyl)glycinamide ⇌ N2-Formyl-N1-(5-phospho-D-ribosyl)glycinamide + H+ + 5,6,7,8-Tetrahydrofolate in the cytosol. Phosphoribosylglycinamide formyltransferase (EC 2.1.2.2), encoded by WP_073596230.1.
- ATP + N2-Formyl-N1-(5-phospho-D-ribosyl)glycinamide + L-Glutamine + H2O → ADP + 2-(Formamido)-N1-(5-phospho-D-ribosyl)acetamidine + L-Glutamate + H+ + Phosphate in the cytosol. Phosphoribosylformylglycinamidine synthase (EC 6.3.5.3), encoded by WP_073592557.1.
- ATP + 2-(Formamido)-N1-(5-phospho-D-ribosyl)acetamidine → ADP + 5-amino-1-(5-phospho-D-ribosyl)imidazole + 2 H+ + Phosphate in the cytosol. Phosphoribosylaminoimidazole synthase (EC 6.3.3.1), encoded by WP_073594771.1.
- 5-amino-1-(5-phospho-D-ribosyl)imidazole + ATP + Bicarbonate → 5-phosphoribosyl-5-carboxyaminoimidazole + ADP + H+ + Phosphate in the cytosol. Phosphoribosylaminoimidazole carboxylase (EC 6.3.4.18), encoded by WP_073593538.1.
- 5-amino-1-(5-phospho-D-ribosyl)imidazole-4-carboxylate ⇌ 5-phosphoribosyl-5-carboxyaminoimidazole in the cytosol. Phosphoribosylaminoimidazole carboxylase (mutase rxn) (EC 5.4.99.18), encoded by WP_073593538.1.
- L-Aspartate + Carbamoyl phosphate → N-Carbamoyl-L-aspartate + H+ + Phosphate in the cytosol. Aspartate carbamoyltransferase (EC 2.1.3.2), encoded by WP_073597397.1.
- (S)-Dihydroorotate + H2O ⇌ N-Carbamoyl-L-aspartate + H+ in the cytosol. Dihydroorotase (EC 3.5.2.3), encoded by WP_073591752.1 or WP_073591754.1 or WP_073593671.1.
- ATP + L-Glutamine + H2O + UTP → ADP + CTP + L-Glutamate + 2 H+ + Phosphate in the cytosol. CTP synthase (glutamine) (EC 6.3.4.2), encoded by WP_084554949.1.
- (S)-Dihydroorotate + O2 → Hydrogen peroxide + Orotate in the cytosol. Dihydoorotic acid dehydrogenase  irreversible (EC 1.3.99.11), encoded by WP_073591764.1.
- Orotidine 5'-phosphate + Diphosphate ⇌ Orotate + 5-Phospho-alpha-D-ribose 1-diphosphate in the cytosol. Orotate phosphoribosyltransferase (EC 2.4.2.10), encoded by WP_073594368.1 or WP_073594992.1.
- L-Glutamine + H2O + 5-Phospho-alpha-D-ribose 1-diphosphate → L-Glutamate + Diphosphate + 5-Phospho-beta-D-ribosylamine in the cytosol. Glutamine phosphoribosyldiphosphate amidotransferase (EC 2.4.2.14), encoded by WP_073592556.1.
- ATP + Glycine + 5-Phospho-beta-D-ribosylamine ⇌ ADP + N1-(5-Phospho-D-ribosyl)glycinamide + H+ + Phosphate in the cytosol. Phosphoribosylglycinamide synthase (EC 6.3.4.13), encoded by WP_073592802.1.
- H2O + IMP + NAD+ → H+ + NADH + Xanthosine 5'-phosphate in the cytosol. IMP dehydrogenase (EC 1.1.1.205), encoded by WP_073592247.1 or WP_073592963.1 or WP_073596098.1.
- ATP + Ammonium + Xanthosine 5'-phosphate → AMP + GMP + 2 H+ + Diphosphate in the cytosol. GMP synthase (EC 6.3.5.2), encoded by WP_073595091.1.
- ATP + L-Glutamine + H2O + Xanthosine 5'-phosphate → AMP + L-Glutamate + GMP + 2 H+ + Diphosphate in the cytosol. GMP synthase (EC 6.3.5.2), encoded by WP_073595091.1.
- H+ + Orotidine 5'-phosphate → CO2 + UMP in the cytosol. Orotidine-5'-phosphate decarboxylase (EC 4.1.1.23), encoded by WP_073593994.1 or WP_073594368.1.
- 5-amino-1-(5-phospho-D-ribosyl)imidazole-4-carboxylate + L-Aspartate + ATP → (S)-2-[5-Amino-1-(5-phospho-D-ribosyl)imidazole-4-carboxamido]succinate + ADP + H+ + Phosphate in the cytosol. Phosphoribosylaminoimidazolesuccinocarboxamide synthase (EC 6.3.2.6), encoded by WP_073593795.1.